DNA replication in Babesia bovis

Class: Genetic information processing. Proteins placed by automatic annotation (unreviewed entries).

Member: ribonucleoside-diphosphate reductase (EC 1.17.4.1). Genes: BBOV_I004870 (A7AWZ0)
  a 2'-deoxyribonucleoside 5'-diphosphate + [thioredoxin]-disulfide + H2O = a ribonucleoside 5'-diphosphate + [thioredoxin]-dithiol [RHEA:23252]
